Glycine, serine and threonine metabolism - Acidianus manzaensis
KEGG pathway aman00260
Organism: Acidianus manzaensis (Prokaryotes > Archaea > Thermoproteota > Acidianus)
Projected from a reference pathway through KEGG orthologs, so not all of it need apply to this organism.
Class: Metabolism > Amino acid metabolism

Serine is derived from 3-phospho-D-glycerate, an intermediate of glycolysis, and glycine is derived from serine. Threonine is an essential amino acid, which animals cannot synthesize. In bacteria and plants, threonine is derived from aspartate.

Threonine biosynthesis, aspartate => homoserine => threonine (module M00018, complete in this genome)
(1) L-Aspartate => 4-Phospho-L-aspartate. ATP + L-Aspartate <=> ADP + 4-Phospho-L-aspartate (R00480, EC 2.7.2.4). Catalysed by aspartate kinase: B6F84_11270.
(2) 4-Phospho-L-aspartate => L-Aspartate 4-semialdehyde. L-Aspartate 4-semialdehyde + Orthophosphate + NADP+ <=> 4-Phospho-L-aspartate + NADPH + H+ (R02291, EC 1.2.1.11). Catalysed by aspartate-semialdehyde dehydrogenase: B6F84_11275.
(3) L-Aspartate 4-semialdehyde <=> L-Homoserine. L-Homoserine + NAD+ <=> L-Aspartate 4-semialdehyde + NADH + H+ (R01773, EC 1.1.1.3). Catalysed by homoserine dehydrogenase: B6F84_09530. Alternatively: L-Homoserine + NADP+ <=> L-Aspartate 4-semialdehyde + NADPH + H+ (R01775, EC 1.1.1.3). Catalysed by homoserine dehydrogenase: B6F84_09530.
(4) L-Homoserine => O-Phospho-L-homoserine. ATP + L-Homoserine <=> ADP + O-Phospho-L-homoserine (R01771, EC 2.7.1.39). Catalysed by homoserine kinase: B6F84_03275.
(5) O-Phospho-L-homoserine => L-Threonine. O-Phospho-L-homoserine + H2O <=> L-Threonine + Orthophosphate (R01466, EC 4.2.3.1). Catalysed by threonine synthase: B6F84_11265, B6F84_11790.

Glycine cleavage system (module M00621, complete in this genome)
(1) Glycine + Lipoylprotein <=> [Protein]-S8-aminomethyldihydrolipoyllysine + CO2 (R03425, EC 1.4.4.2). Catalysed by glycine cleavage system P protein (glycine dehydrogenase) subunit 1: B6F84_11080; glycine cleavage system P protein (glycine dehydrogenase) subunit 2: B6F84_11085.
(2) [Protein]-S8-aminomethyldihydrolipoyllysine + Tetrahydrofolate <=> Dihydrolipoylprotein + 5,10-Methylenetetrahydrofolate + Ammonia (R04125, EC 2.1.2.10). Catalysed by glycine cleavage system T protein (aminomethyltransferase): B6F84_11075.
(3) Dihydrolipoylprotein => Lipoylprotein. Dihydrolipoylprotein + NAD+ <=> Lipoylprotein + NADH + H+ (R03815, EC 1.8.1.4). Catalysed by dihydrolipoyl dehydrogenase: B6F84_01900, B6F84_06385, B6F84_09695, B6F84_12560.
(4) From the substrate of step 2: Glycine + Tetrahydrofolate => Ammonia + 5,10-Methylenetetrahydrofolate. Glycine + Tetrahydrofolate + NAD+ <=> 5,10-Methylenetetrahydrofolate + Ammonia + CO2 + NADH + H+ (R01221, EC 1.4.1.27). Catalysed by glycine cleavage system P protein (glycine dehydrogenase) subunit 1: B6F84_11080; glycine cleavage system P protein (glycine dehydrogenase) subunit 2: B6F84_11085; dihydrolipoyl dehydrogenase: B6F84_01900, B6F84_06385, B6F84_09695, B6F84_12560; glycine cleavage system T protein (aminomethyltransferase): B6F84_11075; glycine cleavage system H protein: B6F84_11070, B6F84_12615, B6F84_12685.

Further reactions
  Glycine <=> L-Serine. 5,10-Methylenetetrahydrofolate + Glycine + H2O <=> Tetrahydrofolate + L-Serine (R00945, EC 2.1.2.1). Catalysed by glycine hydroxymethyltransferase: B6F84_10970.
  L-Serine => Pyruvate. L-Serine <=> Pyruvate + Ammonia (R00220, EC 4.3.1.19). Catalysed by threonine dehydratase: B6F84_07300.
  3-Phospho-D-glycerate <=> 3-Phosphonooxypyruvate. 3-Phospho-D-glycerate + NAD+ <=> 3-Phosphonooxypyruvate + NADH + H+ (R01513, EC 1.1.1.95). Catalysed by D-3-phosphoglycerate dehydrogenase / 2-oxoglutarate reductase: B6F84_11145.
  L-Threonine => 2-Oxobutanoate. L-Threonine <=> 2-Oxobutanoate + Ammonia (R00996, EC 4.3.1.19). Catalysed by threonine dehydratase: B6F84_07300.
  L-Serine => L-Tryptophan. L-Serine + Indoleglycerol phosphate <=> L-Tryptophan + D-Glyceraldehyde 3-phosphate + H2O (R02722, EC 4.2.1.20). Catalysed by tryptophan synthase alpha chain: B6F84_11220; tryptophan synthase beta chain: B6F84_05720, B6F84_11225.
  D-Glycerate => 2-Phospho-D-glycerate. D-Glycerate + ATP <=> 2-Phospho-D-glycerate + ADP (R08572, EC 2.7.1.165). Catalysed by glycerate 2-kinase: B6F84_06405.
  2-Phospho-D-glycerate <=> 3-Phospho-D-glycerate (R01518, EC 5.4.2.11, 5.4.2.12). Catalysed by 2,3-bisphosphoglycerate-dependent phosphoglycerate mutase: B6F84_02535; 2,3-bisphosphoglycerate-independent phosphoglycerate mutase: B6F84_06980.

Modules complete in this genome
  Threonine biosynthesis, aspartate => homoserine => threonine (M00018)
  Glycine cleavage system (M00621)
